Siroheme biosynthesis in Sphingobium algorifonticola

Class: Porphyrin-containing compound metabolism. Proteins placed by automatic annotation (unreviewed entries).

Sub-pathway: sirohydrochlorin from precorrin-2
Step 1 of 1: precorrin-2 dehydrogenase (EC 1.3.1.76). Genes: ENE74_04965 (A0A437JDV9)
  precorrin-2 + NAD(+) = sirohydrochlorin + NADH + 2 H(+) [RHEA:15613]

Not placed at a step:
Other members. Genes: cobA (ENE74_16205, A0A437J3X9), cobA (ENE74_15670, A0A437J4F5)
